# Other types of O-glycan biosynthesis - Psittacula echo (Mauritius parakeet)
KEGG pathway pech00514
Organism: Psittacula echo (Mauritius parakeet) (Eukaryotes > Animals > Birds > Psittaciformes)
Projected from a reference pathway through KEGG orthologs, so not all of it need apply to this organism.
Only part of this genome's gene assignments is listed here.
Class: Metabolism > Glycan biosynthesis and metabolism

Reactions:
  UDP-D-galactose + Tn antigen <=> UDP + Thomsen-Friedenreich antigen (R05908, EC 2.4.1.122). Catalysed by glycoprotein-N-acetylgalactosamine 3-beta-galactosyltransferase: C1GALT1 (308233024).
  UDP-N-acetyl-D-glucosamine + G13052 <=> UDP + G13053 (R09296, EC 2.4.1.222). Catalysed by fringe: LFNG (308222000), RFNG (308226951), MFNG (308228950).
  CMP-N-acetylneuraminate + G13054 <=> CMP + G05914 (R09297, EC 2.4.3.6). Catalysed by N-acetyllactosaminide alpha-2,3-sialyltransferase (sialyltransferase 6): ST3GAL3 (308224315).
  UDP-D-galactose + G13053 <=> UDP + G13054 (R09299, EC 2.4.1.-). Catalysed by beta-1,4-galactosyltransferase 1: B4GALT1 (308232524).
